Proteasome - Archaeoglobus profundus
KEGG pathway apo03050
Organism: Archaeoglobus profundus (Prokaryotes > Archaea > Methanobacteriota > Archaeoglobus)
Projected from a reference pathway through KEGG orthologs, so not all of it need apply to this organism.
Class: Genetic Information Processing > Folding, sorting and degradation

Genes:
Arcpr_1629: 26S proteasome subunit P45 family [K03420]
Arcpr_0509: Proteasome endopeptidase complex [K03432; EC 3.4.25.1]
Arcpr_0441: Proteasome endopeptidase complex [K03433; EC 3.4.25.1]
